Organism: Oceanicola granulosus HTCC2516. Proteins placed by automatic annotation (unreviewed entries).

Sub-pathway: (R)-lactate from methylglyoxal
Step 2 of 2: hydroxyacylglutathione hydrolase (EC 3.1.2.6). Genes: gloB (OG2516_17311, Q2CFI1)
  an S-(2-hydroxyacyl)glutathione + H2O = a 2-hydroxy carboxylate + glutathione + H(+) [RHEA:21864]

Pathway: methylglyoxal degradation (secondary metabolite metabolism) in Oceanicola granulosus HTCC2516.
